Organism: Rattus norvegicus (translated from human by orthology)
Modification: phosphorylation

Substrates and sites (the sources may list a subunit or partner of the modifying enzyme):
1. Map3k7: Thr187 [SIGNOR; PMID 17079228]

Enzyme: Ppp6c
Protein name: Serine/threonine-protein phosphatase 6 catalytic subunit